One subsystem of Gut microbiome atlas model msp_0460, a genome-scale metabolic model of unclassified Bacteroides (metagenomic species pangenome msp_0460): 8 reactions.
The model file names no subsystems; reactions are grouped by the subsystem or pathway that their identifiers have in BiGG, VMH, KEGG or MetaCyc, so a group may be only a fragment of its pathway.

1. Oxalosuccinate:NADP+ oxidoreductase (decarboxylating), EC 1.1.1.42
   H+ + Oxalosuccinate → CO2 + 2-Oxoglutarate  (cytosol)

2. 2-oxoglutarate:ferredoxin oxidoreductase (decarboxylating), EC 1.2.7.3
   CoA + 2-Oxoglutarate + 2 Oxidizedferredoxin → CO2 + 2 H+ + Succinyl-CoA + 2 Reducedferredoxin  (cytosol)

3. Pyruvate:carbon-dioxide ligase (ADP-forming), EC 6.4.1.1
   ATP + Pyruvate + H2CO3 ⇌ ADP + Phosphate + Oxaloacetate + H+  (cytosol)

4. citrate hydro-lyase, EC 4.2.1.3, 4.2.1.4
   Citrate ⇌ H2O + cis-Aconitate  (cytosol)

5. isocitrate hydro-lyase, EC 4.2.1.3
   Isocitrate ⇌ H2O + cis-Aconitate  (cytosol)

6. Isocitrate:NADP+ oxidoreductase (decarboxylating), EC 1.1.1.42
   NADPH + H+ + Oxalosuccinate → NADP + Isocitrate  (cytosol)

7. Isocitrate:NAD+ oxidoreductase (decarboxylating), EC 1.1.1.41, 1.1.1.286
   NAD + Isocitrate → NADH + CO2 + 2-Oxoglutarate  (cytosol)

8. Succinate:ubiquinone oxidoreductase, EC 1.3.5.1
   Succinate + Q ⇌ Fumarate + QH2  (cytosol)

Subsystem: Citrate cycle (TCA cycle)